Organism: Salvia bowleyana
Source: MapMan bin assignment (PLAZA 5.0)

Genes assigned to this bin (2):
- SalBow2G0500
- SalBow3G2981

MapMan bin: RNA biosynthesis > transcriptional regulation > transcription factor (DPB3)
Identifier: 15.5.48
Parent bin: RNA biosynthesis > transcriptional regulation
